Organism: Phenylobacterium kunshanense. Proteins placed by automatic annotation (unreviewed entries).

Member: 4-hydroxybenzoate polyprenyltransferase (EC 2.5.1.39). Genes: ubiA (DJ019_14210, A0A328BCD1)
  all-trans-octaprenyl diphosphate + 4-hydroxybenzoate = 4-hydroxy-3-(all-trans-octaprenyl)benzoate + diphosphate [RHEA:27782]
Member: 2-methoxy-6-polyprenyl-1,4-benzoquinol methylase (EC 2.1.1.201); demethylmenaquinone methyltransferase (EC 2.1.1.163). Genes: ubiE (DJ019_06060, A0A328BKN6)
  a 2-methoxy-6-(all-trans-polyprenyl)benzene-1,4-diol + S-adenosyl-L-methionine = a 5-methoxy-2-methyl-3-(all-trans-polyprenyl)benzene-1,4-diol + S-adenosyl-L-homocysteine + H(+) [RHEA:28286]
  a 2-demethylmenaquinol + S-adenosyl-L-methionine = a menaquinol + S-adenosyl-L-homocysteine + H(+) [RHEA:42640]
Member: 3-demethylubiquinol 3-O-methyltransferase (EC 2.1.1.64); 2-polyprenyl-6-hydroxyphenol methylase (EC 2.1.1.222). Genes: ubiG (DJ019_15165, A0A328BAV9)
  a 3-demethylubiquinol + S-adenosyl-L-methionine = a ubiquinol + S-adenosyl-L-homocysteine + H(+) [RHEA:44380]
  a 3-(all-trans-polyprenyl)benzene-1,2-diol + S-adenosyl-L-methionine = a 2-methoxy-6-(all-trans-polyprenyl)phenol + S-adenosyl-L-homocysteine + H(+) [RHEA:31411]
Member: 3-demethoxyubiquinol 3-hydroxylase (EC 1.14.99.60). Genes: coq7 (DJ019_10265, A0A328BFM3)
  a 5-methoxy-2-methyl-3-(all-trans-polyprenyl)benzene-1,4-diol + AH2 + O2 = a 3-demethylubiquinol + A + H2O [RHEA:50908]
Other members. Genes: ubiB (DJ019_06065, A0A328BLC6), DJ019_04880 (A0A328BMF6)

Pathway: ubiquinone biosynthesis (cofactor biosynthesis) in Phenylobacterium kunshanense.
